MapMan bin: Cell cycle organisation > mitosis and meiosis > chromosome segregation > kinetochore proteins > NDC80 outer kinetochore complex > component SPC25
Species: Spirodela polyrhiza
Database: MapMan bin assignment (PLAZA 5.0)
Identifier: 13.3.2.3.2.3
Parent bin: Cell cycle organisation > mitosis and meiosis > chromosome segregation > kinetochore proteins > NDC80 outer kinetochore complex

Genes assigned to this bin (1):
- Spipo18G0021100
